L-methionine biosynthesis via salvage pathway in Alkalicoccus saliphilus

Class: Amino-acid biosynthesis. Proteins placed by automatic annotation (unreviewed entries).

Sub-pathway: S-methyl-5-thio-alpha-D-ribose 1-phosphate from S-methyl-5'-thioadenosine (hydrolase route)
Step 1 of 2: adenosylhomocysteine nucleosidase (EC 3.2.2.9); methylthioadenosine nucleosidase (EC 3.2.2.16). Genes: mtnN (C6Y45_01420, A0A2T4UB36)
  S-methyl-5'-thioadenosine + H2O = 5-(methylsulfanyl)-D-ribose + adenine [RHEA:13617]
  5'-deoxyadenosine + H2O = 5-deoxy-D-ribose + adenine [RHEA:29859]
  S-adenosyl-L-homocysteine + H2O = S-(5-deoxy-D-ribos-5-yl)-L-homocysteine + adenine [RHEA:17805]

Not placed at a step:
Other members. Genes: C6Y45_04030 (A0A2T4U8V9)
